Acetoin degradation in Acidithiobacillus caldus ATCC 51756

Class: Ketone degradation. Proteins placed by automatic annotation (unreviewed entries).

Other members. Genes: Acaty_c2174 (A0A059ZX35)
